A KEGG organism pathway
Organism: Hahella chejuensis (Prokaryotes > Bacteria > other Gammaproteobacteria > Hahella)
The steps and any description are KEGG's general ones. This genome's genes are matched to them by orthology.

Genes
* rpoB (HCH_06224): DNA-directed RNA polymerase, beta subunit [K03043; EC 2.7.7.6]
* rpoC (HCH_06223): DNA-directed RNA polymerase, beta' subunit/160 kD subunit [K03046; EC 2.7.7.6]
* rpoA (HCH_06193): DNA-directed RNA polymerase, alpha subunit [K03040; EC 2.7.7.6]
* rpoZ (HCH_06314): DNA-directed RNA polymerase, omega subunit [K03060; EC 2.7.7.6]

Name of this pathway: RNA polymerase - Hahella chejuensis
KEGG pathway hch03020
Class: Genetic Information Processing > Transcription
